Target: TRNAU1AP
Organism: Homo sapiens
Evidence: text mining, prediction, high-throughput screens or automatic expansion of pathway diagrams; not curated as such by hand
Identifier: Q9NX07
Protein name: tRNA selenocysteine 1-associated protein 1

Text-mined or predicted regulation:
1. E2F4 (Transcription factor E2F4) regulates transcription of TRNAU1AP [PAZAR, DoRothEA confidence D; PMID 21247883]
2. Transcription factors without a cited paper, each regulates transcription of TRNAU1AP: ETS1, FOXP1, GATA3, STAT1 [PAZAR, DoRothEA confidence D]